# LAPTM5
Organism: Homo sapiens

Predicted complexes listed under this subunit:
- LAPTM5, TPK1, GALNT9 [hu.MAP3]